A KEGG organism pathway
Organism: Leishmania infantum (Eukaryotes > Protists > Euglenozoa > Kinetoplasts)
Genes are placed on KEGG's reference pathway by orthology. The organism may not use every step.

Interactions and regulation (reference wiring, genes placed by orthology)
Key: -> activation, -| inhibition, => induced expression, =| repressed expression, --- binding, -+- dissociation, ..> indirect effect, -/- lost interaction, ... state change.
LINJ_28_0560 [RAD50] --- LINJ_27_1790 [MRE11]

Genes
LINJ_28_0560: RAD50 DNA repair-like protein [K10866; EC 3.6.-.-]
LINJ_27_1790: putative endo/exonuclease Mre11 [K10865]
LINJ_29_1910: conserved hypothetical protein [K10728]
RPA1 (LINJ_28_1940): putative replication factor A, 51kDa subunit [K07466]
LINJ_15_0310: putative replication Factor A 28 kDa subunit [K10739]
RAD51 (LINJ_28_0580): putative RAD51 protein [K04482]
LINJ_24_0770: putative DNA repair and recombination protein RAD54 [K10877; EC 5.6.2.-]
LINJ_33_1790: putative DNA polymerase delta catalytic subunit [K02327; EC 2.7.7.7]
LINJ_25_1450: putative DNA polymerase delta subunit 2 [K02328]
LINJ_24_1590: putative ATP-dependent DEAD/H DNA helicase RecQ [K10901; EC 5.6.2.4]
LINJ_28_1900: putative DNA topoisomerase III [K03165; EC 5.6.2.1]
LINJ_36_3350: putative DNA topoisomerase III [K03165; EC 5.6.2.1]

Name of this pathway: Homologous recombination - Leishmania infantum
KEGG pathway lif03440
Class: Genetic Information Processing > Replication and repair

Homologous recombination (HR) is essential for the accurate repair of DNA double-strand breaks (DSBs), potentially lethal lesions. HR takes place in the late S-G2 phase of the cell cycle and involves the generation of a single-stranded region of DNA, followed by strand invasion, formation of a Holliday junction, DNA synthesis using the intact strand as a template, branch migration and resolution. It is investigated that RecA/Rad51 family proteins play a central role. The breast cancer susceptibility protein Brca2 and the RecQ helicase BLM (Bloom syndrome mutated) are tumor suppressors that maintain genome integrity, at least in part, through HR.
